Purine nucleoside salvage in Immundisolibacter cernigliae

Class: Purine metabolism. Proteins placed by automatic annotation (unreviewed entries).

Member: purine-nucleoside phosphorylase (EC 2.4.2.1). Genes: PG2T_04065 (A0A1B1YRN0)
  a purine D-ribonucleoside + phosphate = a purine nucleobase + alpha-D-ribose 1-phosphate [RHEA:19805]
